# Carbohydrate metabolism > starch metabolism > degradation > hydrolysis and phosphorolysis

Organism: Digitaria exilis
Source: MapMan bin assignment (PLAZA 5.0)

Carbohydrate metabolism > starch metabolism > degradation > hydrolysis and phosphorolysis > amylase activities (35):
Dexi2B01G0011620 Dexi2A01G0019570 Dexi2A01G0013470 Dexi2B01G0018330 Dexi2B01G0012630 Dexi3A01G0035780 Dexi4B01G0019090 Dexi6A01G0016530 Dexi3B01G0037660 Dexi9A01G0021310 Dexi2A01G0029220 Dexi2B01G0028090 Dexi5A01G0025150 Dexi2B01G0018370 Dexi5B01G0025380 DexiUA01G0003220 Dexi7A01G0023470 Dexi9A01G0028610 Dexi6B01G0014610 Dexi9B01G0020800 Dexi5B01G0025390 Dexi2A01G0013460 Dexi2B01G0018350 Dexi2A01G0019590 Dexi1B01G0027180
Dexi2A01G0019610 Dexi9B01G0027500 Dexi7B01G0024090 Dexi6A01G0016510 Dexi4A01G0019570 Dexi9A01G0047540 Dexi9B01G0046880 Dexi7B01G0006390 Dexi7A01G0005470 Dexi5A01G0025140

Carbohydrate metabolism > starch metabolism > degradation > hydrolysis and phosphorolysis > starch-debranching activities (3):
Dexi2B01G0019120, Dexi9B01G0048500, Dexi9A01G0049050

Carbohydrate metabolism > starch metabolism > degradation > hydrolysis and phosphorolysis > plastidial glucanotransferase (DPE1) (2):
Dexi2A01G0033900, Dexi2B01G0032650

Carbohydrate metabolism > starch metabolism > degradation > hydrolysis and phosphorolysis > plastidial alpha-glucan phosphorylase (2):
- Dexi9A01G0008120
- Dexi9B01G0007670

Identifier: 3.2.3.3
Parent bin: Carbohydrate metabolism > starch metabolism > degradation
Child terms with annotated genes: Carbohydrate metabolism > starch metabolism > degradation > hydrolysis and phosphorolysis > amylase activities (35); Carbohydrate metabolism > starch metabolism > degradation > hydrolysis and phosphorolysis > starch-debranching activities (3); Carbohydrate metabolism > starch metabolism > degradation > hydrolysis and phosphorolysis > plastidial glucanotransferase (DPE1) (2); Carbohydrate metabolism > starch metabolism > degradation > hydrolysis and phosphorolysis > plastidial alpha-glucan phosphorylase (2)
